Chromatin organisation > post-translational histone modification > PRC1 bifunctional histone ubiquitination and methylation reader complex > core components > regulatory component EMF1
Capsicum annuum, MapMan bin assignment (PLAZA 5.0)

Identifier: 12.3.6.1.3
Parent bin: Chromatin organisation > post-translational histone modification > PRC1 bifunctional histone ubiquitination and methylation reader complex > core components

Genes assigned to this bin (1):
- CAN.G309.87
